# Protein modification > phosphorylation > protein kinase (WEE)

Organism: Marchantia polymorpha
Source: MapMan bin assignment (MapMan store resource 538)

Genes assigned to this bin (2):
- mapoly0002s0169
- mapoly0070s0074

Identifier: 18.4.19
Parent bin: Protein modification > phosphorylation
